One subsystem of Gut microbiome atlas model msp_0902, a genome-scale metabolic model of unclassified Oscillospiraceae (metagenomic species pangenome msp_0902): 142 reactions.
The model file names no subsystems; reactions are grouped by the subsystem or pathway that their identifiers have in BiGG, VMH, KEGG or MetaCyc, so a group may be only a fragment of its pathway.

- Cl- [boundary] ⇌ Cl- [cytosol]. t_Cl, no gene assigned.
- Sulfate [boundary] ⇌ Sulfate [cytosol]. t_Sulfate, no gene assigned.
- Cu2+ [boundary] ⇌ Cu2+ [cytosol]. t_Cu2+, no gene assigned.
- Mg [boundary] ⇌ Mg [cytosol]. t_Mg, no gene assigned.
- Ca2+ [boundary] ⇌ Ca2+ [cytosol]. t_Ca2+, no gene assigned.
- NH3 [boundary] ⇌ NH3 [cytosol]. t_NH3, no gene assigned.
- H2O [boundary] ⇌ H2O [cytosol]. t_H2O, no gene assigned.
- Biomass [boundary] ⇌ Biomass [cytosol]. t_Biomass, no gene assigned.
- Butyrate [boundary] ⇌ Butyrate [cytosol]. t_Butyrate, no gene assigned.
- D-Lactate [boundary] ⇌ D-Lactate [cytosol]. t_D-Lactate, no gene assigned.
- Formate [boundary] ⇌ Formate [cytosol]. t_Formate, no gene assigned.
- H2 [boundary] ⇌ H2 [cytosol]. t_H2, no gene assigned.
- L-Lactate [boundary] ⇌ L-Lactate [cytosol]. t_L-Lactate, no gene assigned.
- Nitrite [boundary] ⇌ Nitrite [cytosol]. t_Nitrite, no gene assigned.
- Phosphate [boundary] ⇌ Phosphate [cytosol]. t_Phosphate, no gene assigned.
- O2 [boundary] ⇌ O2 [cytosol]. t_O2, no gene assigned.
- D-Glucose [boundary] ⇌ D-Glucose [cytosol]. t_D-Glucose, no gene assigned.
- CO2 [boundary] ⇌ CO2 [cytosol]. t_CO2, no gene assigned.
- Acetate [boundary] ⇌ Acetate [cytosol]. t_Acetate, no gene assigned.
- Succinate [boundary] ⇌ Succinate [cytosol]. t_Succinate, no gene assigned.
- H2S [boundary] ⇌ H2S [cytosol]. t_H2S, no gene assigned.
- Fe2+ [boundary] ⇌ Fe2+ [cytosol]. t_Fe2, no gene assigned.
- fe3 [boundary] ⇌ fe3 [cytosol]. t_fe3, no gene assigned.
- Acetaldehyde [boundary] ⇌ Acetaldehyde [cytosol]. t_Acetaldehyde, no gene assigned.
- Adenosine [boundary] ⇌ Adenosine [cytosol]. t_Adenosine, no gene assigned.
- AMP [boundary] ⇌ AMP [cytosol]. t_AMP, no gene assigned.
- Amylotriose [boundary] ⇌ Amylotriose [cytosol]. t_Amylotriose, no gene assigned.
- BIOT [boundary] ⇌ BIOT [cytosol]. t_BIOT, no gene assigned.
- Choline [boundary] ⇌ Choline [cytosol]. t_Choline, no gene assigned.
- Cytidine [boundary] ⇌ Cytidine [cytosol]. t_Cytidine, no gene assigned.
- Cytosine [boundary] ⇌ Cytosine [cytosol]. t_Cytosine, no gene assigned.
- D-Alanine [boundary] ⇌ D-Alanine [cytosol]. t_DAlanine, no gene assigned.
- Deoxyadenosine [boundary] ⇌ Deoxyadenosine [cytosol]. t_Deoxyadenosine, no gene assigned.
- Deoxycytidine [boundary] ⇌ Deoxycytidine [cytosol]. t_Deoxycytidine, no gene assigned.
- Deoxyguanosine [boundary] ⇌ Deoxyguanosine [cytosol]. t_Deoxyguanosine, no gene assigned.
- Deoxyinosine [boundary] ⇌ Deoxyinosine [cytosol]. t_Deoxyinosine, no gene assigned.
- Deoxyuridine [boundary] ⇌ Deoxyuridine [cytosol]. t_Deoxyuridine, no gene assigned.
- D-Ribose [boundary] ⇌ D-Ribose [cytosol]. t_DRibose, no gene assigned.
- D-Serine [boundary] ⇌ D-Serine [cytosol]. t_DSerine, no gene assigned.
- Glycerol [boundary] ⇌ Glycerol [cytosol]. t_Glycerol, no gene assigned.
- GSH [boundary] ⇌ GSH [cytosol]. t_GSH, no gene assigned.
- Guanine [boundary] ⇌ Guanine [cytosol]. t_Guanine, no gene assigned.
- H2S2O3 [boundary] ⇌ H2S2O3 [cytosol]. t_H2S2O3, no gene assigned.
- Heme [boundary] ⇌ Heme [cytosol]. t_Heme, no gene assigned.
- Homocysteine [boundary] ⇌ Homocysteine [cytosol]. t_Homocysteine, no gene assigned.
- HYXN [boundary] ⇌ HYXN [cytosol]. t_HYXN, no gene assigned.
- Inosine [boundary] ⇌ Inosine [cytosol]. t_Inosine, no gene assigned.
- L-Alanine [boundary] ⇌ L-Alanine [cytosol]. t_LAlanine, no gene assigned.
- L-Arginine [boundary] ⇌ L-Arginine [cytosol]. t_LArginine, no gene assigned.
- L-Asparagine [boundary] ⇌ L-Asparagine [cytosol]. t_LAsparagine, no gene assigned.
- L-Aspartate [boundary] ⇌ L-Aspartate [cytosol]. t_LAspartate, no gene assigned.
- L-Cysteine [boundary] ⇌ L-Cysteine [cytosol]. t_LCysteine, no gene assigned.
- L-Glutamate [boundary] ⇌ L-Glutamate [cytosol]. t_LGlutamate, no gene assigned.
- L-Glutamine [boundary] ⇌ L-Glutamine [cytosol]. t_LGlutamine, no gene assigned.
- L-Histidine [boundary] ⇌ L-Histidine [cytosol]. t_LHistidine, no gene assigned.
- L-Inositol [boundary] ⇌ L-Inositol [cytosol]. t_LInositol, no gene assigned.
- L-Isoleucine [boundary] ⇌ L-Isoleucine [cytosol]. t_LIsoleucine, no gene assigned.
- L-Leucine [boundary] ⇌ L-Leucine [cytosol]. t_LLeucine, no gene assigned.
- L-Lysine [boundary] ⇌ L-Lysine [cytosol]. t_LLysine, no gene assigned.
- L-Methionine [boundary] ⇌ L-Methionine [cytosol]. t_LMethionine, no gene assigned.
- L-Phenylalanine [boundary] ⇌ L-Phenylalanine [cytosol]. t_LPhenylalanine, no gene assigned.
- L-Threonine [boundary] ⇌ L-Threonine [cytosol]. t_LThreonine, no gene assigned.
- L-Tryptophan [boundary] ⇌ L-Tryptophan [cytosol]. t_LTryptophan, no gene assigned.
- L-Tyrosine [boundary] ⇌ L-Tyrosine [cytosol]. t_LTyrosine, no gene assigned.
- L-Valine [boundary] ⇌ L-Valine [cytosol]. t_LValine, no gene assigned.
- Maltose [boundary] ⇌ Maltose [cytosol]. t_Maltose, no gene assigned.
- Niacin [boundary] ⇌ Niacin [cytosol]. t_Niacin, no gene assigned.
- Ornithine [boundary] ⇌ Ornithine [cytosol]. t_Ornithine, no gene assigned.
- PPi [boundary] ⇌ PPi [cytosol]. t_PPi, no gene assigned.
- Pyridoxol [boundary] ⇌ Pyridoxol [cytosol]. t_Pyridoxol, no gene assigned.
- XAN [boundary] ⇌ XAN [cytosol]. t_XAN, no gene assigned.
- 5'-Deoxyadenosine [boundary] ⇌ 5'-Deoxyadenosine [cytosol]. t_5Deoxyadenosine, no gene assigned.
- Acetoacetate [boundary] ⇌ Acetoacetate [cytosol]. t_Acetoacetate, no gene assigned.
- BET [boundary] ⇌ BET [cytosol]. t_BET, no gene assigned.
- Cys-Gly [boundary] ⇌ Cys-Gly [cytosol]. t_CysGly, no gene assigned.
- Glycine [boundary] ⇌ Glycine [cytosol]. t_Glycine, no gene assigned.
- Glycolaldehyde [boundary] ⇌ Glycolaldehyde [cytosol]. t_Glycolaldehyde, no gene assigned.
- L-Proline [boundary] ⇌ L-Proline [cytosol]. t_LProline, no gene assigned.
- Maltohexaose [boundary] ⇌ Maltohexaose [cytosol]. t_Maltohexaose, no gene assigned.
- Methanol [boundary] ⇌ Methanol [cytosol]. t_Methanol, no gene assigned.
- N-Acetyl-D-glucosamine [boundary] ⇌ N-Acetyl-D-glucosamine [cytosol]. t_NAcetylDglucosamine, no gene assigned.
- PM [boundary] ⇌ PM [cytosol]. t_PM, no gene assigned.
- Putrescine [boundary] ⇌ Putrescine [cytosol]. t_Putrescine, no gene assigned.
- Pyridoxal [boundary] ⇌ Pyridoxal [cytosol]. t_Pyridoxal, no gene assigned.
- Riboflavin [boundary] ⇌ Riboflavin [cytosol]. t_Riboflavin, no gene assigned.
- Sorbitol [boundary] ⇌ Sorbitol [cytosol]. t_Sorbitol, no gene assigned.
- Spermidine [boundary] ⇌ Spermidine [cytosol]. t_Spermidine, no gene assigned.
- Sucrose [boundary] ⇌ Sucrose [cytosol]. t_Sucrose, no gene assigned.
- Taurine [boundary] ⇌ Taurine [cytosol]. t_Taurine, no gene assigned.
- Thiamin [boundary] ⇌ Thiamin [cytosol]. t_Thiamin, no gene assigned.
- Uracil [boundary] ⇌ Uracil [cytosol]. t_Uracil, no gene assigned.
- Uridine [boundary] ⇌ Uridine [cytosol]. t_Uridine, no gene assigned.
- Mn2+ [boundary] ⇌ Mn2+ [cytosol]. t_Mn2+, no gene assigned.
- Formaldehyde [boundary] ⇌ Formaldehyde [cytosol]. t_Formaldehyde, no gene assigned.
- Fumarate [boundary] ⇌ Fumarate [cytosol]. t_Fumarate, no gene assigned.
- Oxidized glutathione [boundary] ⇌ Oxidized glutathione [cytosol]. t_Oxidized glutathione, no gene assigned.
- Adenine [boundary] ⇌ Adenine [cytosol]. t_Adenine, no gene assigned.
- Nicotinamide [boundary] ⇌ Nicotinamide [cytosol]. t_Nicotinamide, no gene assigned.
- Co2+ [boundary] ⇌ Co2+ [cytosol]. t_Co2+, no gene assigned.
- D-Glutamate [boundary] ⇌ D-Glutamate [cytosol]. t_D-Glutamate, no gene assigned.
- Nitrate [boundary] ⇌ Nitrate [cytosol]. t_Nitrate, no gene assigned.
- Chorismate [boundary] ⇌ Chorismate [cytosol]. t_Chorismate, no gene assigned.
- Folate [boundary] ⇌ Folate [cytosol]. t_Folate, no gene assigned.
- Siroheme [boundary] ⇌ Siroheme [cytosol]. t_Siroheme, no gene assigned.
- Menaquinone 7 [boundary] ⇌ Menaquinone 7 [cytosol]. t_Menaquinone 7, no gene assigned.
- NADH [cytosol] + 5 H+ [cytosol] + Menaquinone 7 [cytosol] → NAD [cytosol] + mql7 [cytosol] + 4 H+ [extracellularC]. NADH dehydrogenase (menaquinone-7 & 4 protons) (EC 1.6.5.3), no gene assigned.
- NADH [cytosol] + 3 H+ [cytosol] + Menaquinone 7 [cytosol] → NAD [cytosol] + mql7 [cytosol] + 2 H+ [extracellularC]. NADH dehydrogenase (Menaquinone 7 & 2 protons), no gene assigned.
- 2-Demethylmenaquinone 8 [boundary] ⇌ 2-Demethylmenaquinone 8 [cytosol]. t_2-Demethylmenaquinone 8, no gene assigned.
- NADH [cytosol] + 2-Demethylmenaquinone 8 [cytosol] + H+ [extracellularC] → NAD [cytosol] + 2-Demethylmenaquinol 8 [cytosol]. NADH dehydrogenase (demethylmenaquinone-8 & 3 protons) (periplasm) (EC 1.6.5.3), no gene assigned.
- NADH [cytosol] + 3.8 H+ [cytosol] + 2-Demethylmenaquinone 8 [cytosol] → NAD [cytosol] + 2-Demethylmenaquinol 8 [cytosol] + 2.8 H+ [extracellularC]. NADH dehydrogenase (demethylmenaquinone-8 & 2.8 protons) (EC 1.6.5.3), no gene assigned.
- Menaquinone 8 [boundary] ⇌ Menaquinone 8 [cytosol]. t_Menaquinone 8, no gene assigned.
- NADH [cytosol] + 4 H+ [cytosol] + Menaquinone 8 [cytosol] → NAD [cytosol] + Menaquinol 8 [cytosol] + 3 H+ [extracellularC]. NADH dehydrogenase (menaquinone-8 & 3 protons) (periplasm) (EC 1.6.5.3), no gene assigned.
- NADH [cytosol] + 3 H+ [cytosol] + Menaquinone 8 [cytosol] → NAD [cytosol] + Menaquinol 8 [cytosol] + 2 H+ [extracellularC]. NADH dehydrogenase (menaquinone-8 & 2 protons) (EC 1.6.5.3), no gene assigned.
- Ubiquinone-8 [boundary] ⇌ Ubiquinone-8 [cytosol]. t_Ubiquinone-8, no gene assigned.
- 2-Oxobutyrate [boundary] ⇌ 2-Oxobutyrate [cytosol]. t_2-Oxobutyrate, no gene assigned.
- 3MOP [boundary] ⇌ 3MOP [cytosol]. t_3MOP, no gene assigned.
- ABEE [boundary] ⇌ ABEE [cytosol]. t_ABEE, no gene assigned.
- Glycerol-3-phosphate [boundary] ⇌ Glycerol-3-phosphate [cytosol]. t_Glycerol-3-phosphate, no gene assigned.
- H+ [boundary] ⇌ H+ [cytosol]. t_H+, no gene assigned.
- indol [boundary] ⇌ indol [cytosol]. t_indol, no gene assigned.
- Nicotinamide ribonucleotide [boundary] ⇌ Nicotinamide ribonucleotide [cytosol]. t_Nicotinamide ribonucleotide, no gene assigned.
- PAN [boundary] ⇌ PAN [cytosol]. t_PAN, no gene assigned.
- Pyridoxal phosphate [boundary] ⇌ Pyridoxal phosphate [cytosol]. t_Pyridoxal phosphate, no gene assigned.
- Zn2+ [boundary] ⇌ Zn2+ [cytosol]. t_Zn2+, no gene assigned.
- 1,2-Diacyl-sn-glycerol dioctadecanoyl [boundary] ⇌ 1,2-Diacyl-sn-glycerol dioctadecanoyl [cytosol]. t_1,2-Diacyl-sn-glycerol dioctadecanoyl, no gene assigned.
- meso-2,6-Diaminopimelate [boundary] ⇌ meso-2,6-Diaminopimelate [cytosol]. t_meso-2,6-Diaminopimelate, no gene assigned.
- L-Serine [boundary] ⇌ L-Serine [cytosol]. t_L-Serine, no gene assigned.
- D-Fructose [boundary] ⇌ D-Fructose [cytosol]. t_D-Fructose, no gene assigned.
- L-Fucose [boundary] ⇌ L-Fucose [cytosol]. t_L-Fucose, no gene assigned.
- Starch [boundary] ⇌ Starch [cytosol]. t_Starch, no gene assigned.
- octanoate [boundary] ⇌ octanoate [cytosol]. t_octanoate, no gene assigned.
- Amylose [boundary] ⇌ Amylose [cytosol]. t_Amylose, no gene assigned.
- Melitose [boundary] ⇌ Melitose [cytosol]. t_Raffinose_Melitose, no gene assigned.
- Isovaleric acid [boundary] ⇌ Isovaleric acid [cytosol]. t_Isovaleric_acid, no gene assigned.
- H2O2 [boundary] ⇌ H2O2 [cytosol]. t_H2O2, no gene assigned.
- NO [boundary] ⇌ NO [cytosol]. t_Nitric_oxide, no gene assigned.
- NADH [cytosol] + 4 H+ [cytosol] + Ubiquinone-8 [cytosol] → NAD [cytosol] + Ubiquinol-8 [cytosol] + 3 H+ [extracellularC]. NADH dehydrogenase (ubiquinone-8 & 3 protons) (periplasm) (EC 1.6.5.3), no gene assigned.
- QH2 [cytosol] → Q [cytosol] + 2 H+ [extracellularC]. NADH:ubiquinone oxidoreductase (EC 1.6.5.3, 1.6.99.3), no gene assigned.
- NADH [cytosol] + 5 H+ [cytosol] + Ubiquinone-8 [cytosol] → NAD [cytosol] + Ubiquinol-8 [cytosol] + 4 H+ [extracellularC]. NADH dehydrogenase (ubiquinone-8 & 4 protons) (EC 1.6.5.3), no gene assigned.
- NADH [cytosol] + 5 H+ [cytosol] + methylmenaquinone 7 [cytosol] → NAD [cytosol] + methymenaquinol 7 [cytosol] + 4 H+ [extracellularC]. NADH dehydrogenase (methylmenaquinone-7 & 4 protons) (EC 1.6.5.3), no gene assigned.
- NADH [cytosol] + 4.5 H+ [cytosol] + Ubiquinone-8 [cytosol] → NAD [cytosol] + Ubiquinol-8 [cytosol] + 3.5 H+ [extracellularC]. NADH dehydrogenase (ubiquinone-8 & 3.5 protons) (EC 1.6.5.3), no gene assigned.
- Sulfite [boundary] ⇌ Sulfite [cytosol]. t_Sulfite, no gene assigned.

Subsystem: Transport